# Pavir.3KG357500 targets (part 1 of 2)

Organism: Panicum virgatum
Source: PlantRegMap

Genes with the motif in their promoter (2036):
Pavir.1KG006900, Pavir.1KG018500, Pavir.1KG032700, Pavir.1KG033800, Pavir.1KG043800, Pavir.1KG047100, Pavir.1KG050000, Pavir.1KG053400, Pavir.1KG061500, Pavir.1KG064400, Pavir.1KG064500, Pavir.1KG064700, Pavir.1KG065500, Pavir.1KG082500, Pavir.1KG087300, Pavir.1KG100400, Pavir.1KG120600, Pavir.1KG120800, Pavir.1KG121900, Pavir.1KG126400, Pavir.1KG134200, Pavir.1KG139300, Pavir.1KG142700, Pavir.1KG144600, Pavir.1KG179400,
Pavir.1KG197800, Pavir.1KG210500, Pavir.1KG220100, Pavir.1KG220200, Pavir.1KG222600, Pavir.1KG224100, Pavir.1KG236900, Pavir.1KG239700, Pavir.1KG242900, Pavir.1KG244200, Pavir.1KG248000, Pavir.1KG274900, Pavir.1KG276900, Pavir.1KG277900, Pavir.1KG280000, Pavir.1KG283500, Pavir.1KG284600, Pavir.1KG289500, Pavir.1KG302700, Pavir.1KG303400, Pavir.1KG309200, Pavir.1KG310200, Pavir.1KG310300, Pavir.1KG314200, Pavir.1KG344500,
Pavir.1KG348000, Pavir.1KG348500, Pavir.1KG349400, Pavir.1KG352300, Pavir.1KG354700, Pavir.1KG356100, Pavir.1KG360400, Pavir.1KG364000, Pavir.1KG364700, Pavir.1KG365800, Pavir.1KG367700, Pavir.1KG368800, Pavir.1KG380300, Pavir.1KG383200, Pavir.1KG387800, Pavir.1KG394000, Pavir.1KG416500, Pavir.1KG420300, Pavir.1KG421700, Pavir.1KG427300, Pavir.1KG444300, Pavir.1KG471100, Pavir.1KG487700, Pavir.1KG487800, Pavir.1KG492700,
Pavir.1KG497600, Pavir.1KG503500, Pavir.1KG505500, Pavir.1KG505600, Pavir.1KG511400, Pavir.1KG520600, Pavir.1KG521200, Pavir.1KG522600, Pavir.1KG533600, Pavir.1KG539200, Pavir.1KG539900, Pavir.1KG541400, Pavir.1KG541500, Pavir.1KG546100, Pavir.1KG546300, Pavir.1KG547100, Pavir.1KG549400, Pavir.1KG549500, Pavir.1NG019100, Pavir.1NG022500, Pavir.1NG029000, Pavir.1NG035300, Pavir.1NG035400, Pavir.1NG039900, Pavir.1NG055400,
Pavir.1NG060000, Pavir.1NG060100, Pavir.1NG077800, Pavir.1NG085800, Pavir.1NG095200, Pavir.1NG099100, Pavir.1NG105800, Pavir.1NG110800, Pavir.1NG114300, Pavir.1NG116100, Pavir.1NG126400, Pavir.1NG128200, Pavir.1NG132800, Pavir.1NG144700, Pavir.1NG149300, Pavir.1NG155300, Pavir.1NG156500, Pavir.1NG163000, Pavir.1NG164100, Pavir.1NG169900, Pavir.1NG173700, Pavir.1NG177900, Pavir.1NG178600, Pavir.1NG181300, Pavir.1NG189500,
Pavir.1NG200900, Pavir.1NG203700, Pavir.1NG215000, Pavir.1NG215100, Pavir.1NG216800, Pavir.1NG217500, Pavir.1NG223700, Pavir.1NG234100, Pavir.1NG235600, Pavir.1NG240900, Pavir.1NG243000, Pavir.1NG247000, Pavir.1NG248000, Pavir.1NG251900, Pavir.1NG274100, Pavir.1NG291000, Pavir.1NG302200, Pavir.1NG302400, Pavir.1NG316200, Pavir.1NG320400, Pavir.1NG327800, Pavir.1NG329500, Pavir.1NG340700, Pavir.1NG356300, Pavir.1NG359500,
Pavir.1NG395200, Pavir.1NG396900, Pavir.1NG401000, Pavir.1NG401100, Pavir.1NG403700, Pavir.1NG407900, Pavir.1NG410200, Pavir.1NG415600, Pavir.1NG431100, Pavir.1NG432100, Pavir.1NG433300, Pavir.1NG472300, Pavir.1NG478800, Pavir.1NG480600, Pavir.1NG487000, Pavir.1NG487100, Pavir.1NG487200, Pavir.1NG495200, Pavir.1NG496800, Pavir.1NG499500, Pavir.1NG504400, Pavir.1NG509200, Pavir.1NG512700, Pavir.1NG512800, Pavir.1NG515900,
Pavir.1NG517900, Pavir.1NG519300, Pavir.1NG534800, Pavir.1NG535600, Pavir.1NG543500, Pavir.1NG550000, Pavir.1NG551300, Pavir.1NG554300, Pavir.1NG555500, Pavir.1NG556100, Pavir.1NG561600, Pavir.2KG000800, Pavir.2KG001300, Pavir.2KG001400, Pavir.2KG001500, Pavir.2KG008600, Pavir.2KG010800, Pavir.2KG021400, Pavir.2KG023000, Pavir.2KG048100, Pavir.2KG054800, Pavir.2KG054900, Pavir.2KG055000, Pavir.2KG055800, Pavir.2KG056100,
Pavir.2KG057500, Pavir.2KG070100, Pavir.2KG074200, Pavir.2KG076400, Pavir.2KG079500, Pavir.2KG083000, Pavir.2KG089000, Pavir.2KG096900, Pavir.2KG103000, Pavir.2KG104000, Pavir.2KG115500, Pavir.2KG118200, Pavir.2KG129000, Pavir.2KG134800, Pavir.2KG144700, Pavir.2KG145700, Pavir.2KG155000, Pavir.2KG159000, Pavir.2KG160000, Pavir.2KG162300, Pavir.2KG166400, Pavir.2KG166800, Pavir.2KG168600, Pavir.2KG187500, Pavir.2KG188400,
Pavir.2KG188700, Pavir.2KG189900, Pavir.2KG197600, Pavir.2KG216700, Pavir.2KG224700, Pavir.2KG240500, Pavir.2KG241500, Pavir.2KG247900, Pavir.2KG256100, Pavir.2KG264300, Pavir.2KG268300, Pavir.2KG275400, Pavir.2KG276100, Pavir.2KG280400, Pavir.2KG289600, Pavir.2KG299200, Pavir.2KG303400, Pavir.2KG305000, Pavir.2KG308400, Pavir.2KG311100, Pavir.2KG326600, Pavir.2KG338000, Pavir.2KG340200, Pavir.2KG347700, Pavir.2KG354100,
Pavir.2KG356700, Pavir.2KG361000, Pavir.2KG364400, Pavir.2KG365800, Pavir.2KG376800, Pavir.2KG381900, Pavir.2KG388500, Pavir.2KG389100, Pavir.2KG397600, Pavir.2KG399600, Pavir.2KG399700, Pavir.2KG401900, Pavir.2KG408900, Pavir.2KG410700, Pavir.2KG410800, Pavir.2KG411600, Pavir.2KG412100, Pavir.2KG414700, Pavir.2KG420100, Pavir.2KG421900, Pavir.2KG422200, Pavir.2KG425300, Pavir.2KG426900, Pavir.2KG427100, Pavir.2KG430000,
Pavir.2KG430400, Pavir.2KG432100, Pavir.2KG434400, Pavir.2KG437400, Pavir.2KG437600, Pavir.2KG442500, Pavir.2KG446700, Pavir.2KG449100, Pavir.2KG454500, Pavir.2KG454600, Pavir.2KG463700, Pavir.2KG463800, Pavir.2KG464800, Pavir.2KG465600, Pavir.2KG467600, Pavir.2KG467700, Pavir.2KG470600, Pavir.2KG470700, Pavir.2KG475500, Pavir.2KG477900, Pavir.2KG478000, Pavir.2KG488300, Pavir.2KG488400, Pavir.2KG489900, Pavir.2KG498100,
Pavir.2KG499800, Pavir.2KG518300, Pavir.2KG519800, Pavir.2KG521800, Pavir.2KG524700, Pavir.2KG524900, Pavir.2KG529800, Pavir.2KG534600, Pavir.2KG537100, Pavir.2KG540700, Pavir.2KG542300, Pavir.2KG553600, Pavir.2KG556000, Pavir.2KG561000, Pavir.2KG563600, Pavir.2KG570700, Pavir.2KG590900, Pavir.2NG001600, Pavir.2NG002700, Pavir.2NG009100, Pavir.2NG022000, Pavir.2NG025700, Pavir.2NG027500, Pavir.2NG028600, Pavir.2NG030300,
Pavir.2NG041300, Pavir.2NG044000, Pavir.2NG045700, Pavir.2NG058100, Pavir.2NG061700, Pavir.2NG062900, Pavir.2NG063700, Pavir.2NG070900, Pavir.2NG080500, Pavir.2NG085100, Pavir.2NG088800, Pavir.2NG089100, Pavir.2NG089400, Pavir.2NG094000, Pavir.2NG094400, Pavir.2NG100900, Pavir.2NG115600, Pavir.2NG117500, Pavir.2NG123900, Pavir.2NG126500, Pavir.2NG128000, Pavir.2NG129300, Pavir.2NG131700, Pavir.2NG149700, Pavir.2NG159400,
Pavir.2NG176000, Pavir.2NG183100, Pavir.2NG191900, Pavir.2NG200000, Pavir.2NG202600, Pavir.2NG204800, Pavir.2NG213300, Pavir.2NG213700, Pavir.2NG214200, Pavir.2NG215200, Pavir.2NG217800, Pavir.2NG226700, Pavir.2NG230900, Pavir.2NG243400, Pavir.2NG254300, Pavir.2NG255900, Pavir.2NG256000, Pavir.2NG261000, Pavir.2NG268000, Pavir.2NG272400, Pavir.2NG274000, Pavir.2NG275600, Pavir.2NG282800, Pavir.2NG284300, Pavir.2NG287600,
Pavir.2NG293900, Pavir.2NG306500, Pavir.2NG306600, Pavir.2NG309500, Pavir.2NG311500, Pavir.2NG318100, Pavir.2NG325900, Pavir.2NG334000, Pavir.2NG338800, Pavir.2NG344000, Pavir.2NG351700, Pavir.2NG357100, Pavir.2NG357600, Pavir.2NG359100, Pavir.2NG369200, Pavir.2NG375700, Pavir.2NG378900, Pavir.2NG393600, Pavir.2NG397800, Pavir.2NG399600, Pavir.2NG399700, Pavir.2NG400200, Pavir.2NG405600, Pavir.2NG405900, Pavir.2NG408600,
Pavir.2NG412100, Pavir.2NG415900, Pavir.2NG416700, Pavir.2NG429600, Pavir.2NG439600, Pavir.2NG449700, Pavir.2NG457900, Pavir.2NG466400, Pavir.2NG473500, Pavir.2NG475000, Pavir.2NG477800, Pavir.2NG478200, Pavir.2NG482100, Pavir.2NG488700, Pavir.2NG494300, Pavir.2NG497600, Pavir.2NG497800, Pavir.2NG500300, Pavir.2NG500600, Pavir.2NG500700, Pavir.2NG503700, Pavir.2NG506700, Pavir.2NG520500, Pavir.2NG520600, Pavir.2NG523000,
Pavir.2NG525400, Pavir.2NG536400, Pavir.2NG538900, Pavir.2NG544700, Pavir.2NG563300, Pavir.2NG566400, Pavir.2NG567800, Pavir.2NG567900, Pavir.2NG569400, Pavir.2NG570700, Pavir.2NG574600, Pavir.2NG575400, Pavir.2NG576500, Pavir.2NG580700, Pavir.2NG583500, Pavir.2NG586900, Pavir.2NG587400, Pavir.2NG591700, Pavir.2NG592000, Pavir.2NG592200, Pavir.2NG592700, Pavir.2NG593600, Pavir.2NG594900, Pavir.2NG598800, Pavir.2NG600800,
Pavir.2NG612300, Pavir.2NG612600, Pavir.2NG626300, Pavir.2NG629000, Pavir.2NG630200, Pavir.2NG638500, Pavir.2NG639300, Pavir.2NG639400, Pavir.2NG643900, Pavir.3KG004000, Pavir.3KG004600, Pavir.3KG006000, Pavir.3KG010100, Pavir.3KG011900, Pavir.3KG021500, Pavir.3KG023700, Pavir.3KG023900, Pavir.3KG028100, Pavir.3KG034800, Pavir.3KG038100, Pavir.3KG038300, Pavir.3KG038400, Pavir.3KG039400, Pavir.3KG040400, Pavir.3KG043600,
Pavir.3KG045700, Pavir.3KG046600, Pavir.3KG051900, Pavir.3KG054300, Pavir.3KG063500, Pavir.3KG065400, Pavir.3KG067500, Pavir.3KG067700, Pavir.3KG078900, Pavir.3KG095700, Pavir.3KG098800, Pavir.3KG104700, Pavir.3KG107000, Pavir.3KG116700, Pavir.3KG122700, Pavir.3KG122800, Pavir.3KG124200, Pavir.3KG142400, Pavir.3KG142500, Pavir.3KG145100, Pavir.3KG145700, Pavir.3KG148000, Pavir.3KG148700, Pavir.3KG151500, Pavir.3KG152300,
Pavir.3KG153100, Pavir.3KG154100, Pavir.3KG162800, Pavir.3KG163200, Pavir.3KG166200, Pavir.3KG166300, Pavir.3KG167700, Pavir.3KG168200, Pavir.3KG169000, Pavir.3KG172000, Pavir.3KG172600, Pavir.3KG175000, Pavir.3KG185700, Pavir.3KG186500, Pavir.3KG193000, Pavir.3KG213500, Pavir.3KG221200, Pavir.3KG226600, Pavir.3KG227300, Pavir.3KG231000, Pavir.3KG233100, Pavir.3KG233200, Pavir.3KG235800, Pavir.3KG237000, Pavir.3KG240600,
Pavir.3KG244800, Pavir.3KG245300, Pavir.3KG250500, Pavir.3KG254100, Pavir.3KG258400, Pavir.3KG259500, Pavir.3KG265800, Pavir.3KG269000, Pavir.3KG278200, Pavir.3KG279300, Pavir.3KG283100, Pavir.3KG283800, Pavir.3KG291800, Pavir.3KG306300, Pavir.3KG313900, Pavir.3KG314100, Pavir.3KG319100, Pavir.3KG321700, Pavir.3KG324000, Pavir.3KG324100, Pavir.3KG329100, Pavir.3KG330400, Pavir.3KG330500, Pavir.3KG330700, Pavir.3KG336300,
Pavir.3KG336700, Pavir.3KG339200, Pavir.3KG342300, Pavir.3KG342400, Pavir.3KG348200, Pavir.3KG348300, Pavir.3KG355000, Pavir.3KG358800, Pavir.3KG362200, Pavir.3KG379000, Pavir.3KG382700, Pavir.3KG383200, Pavir.3KG389800, Pavir.3KG391700, Pavir.3KG397000, Pavir.3KG397400, Pavir.3KG399100, Pavir.3KG409800, Pavir.3KG412400, Pavir.3KG419000, Pavir.3KG419800, Pavir.3KG424300, Pavir.3KG432200, Pavir.3KG443700, Pavir.3KG444800,
Pavir.3KG447100, Pavir.3KG448400, Pavir.3KG457400, Pavir.3KG457500, Pavir.3KG458200, Pavir.3KG464000, Pavir.3KG475600, Pavir.3KG475800, Pavir.3KG481200, Pavir.3KG486900, Pavir.3KG490200, Pavir.3KG490800, Pavir.3KG500300, Pavir.3KG500600, Pavir.3KG501200, Pavir.3KG506300, Pavir.3KG506500, Pavir.3KG514600, Pavir.3KG520800, Pavir.3KG526300, Pavir.3KG526500, Pavir.3KG531900, Pavir.3KG534100, Pavir.3KG536000, Pavir.3KG538100,
Pavir.3KG546600, Pavir.3KG548300, Pavir.3KG563500, Pavir.3KG576500, Pavir.3NG003200, Pavir.3NG004200, Pavir.3NG022000, Pavir.3NG022600, Pavir.3NG024700, Pavir.3NG029000, Pavir.3NG033500, Pavir.3NG036400, Pavir.3NG050000, Pavir.3NG058300, Pavir.3NG076000, Pavir.3NG084600, Pavir.3NG096900, Pavir.3NG102100, Pavir.3NG104900, Pavir.3NG107100, Pavir.3NG111400, Pavir.3NG113000, Pavir.3NG115400, Pavir.3NG116400, Pavir.3NG119400,
Pavir.3NG119500, Pavir.3NG125600, Pavir.3NG132200, Pavir.3NG165800, Pavir.3NG170800, Pavir.3NG172700, Pavir.3NG180000, Pavir.3NG200900, Pavir.3NG217400, Pavir.3NG217900, Pavir.3NG226300, Pavir.3NG230900, Pavir.3NG233000, Pavir.3NG235300, Pavir.3NG240200, Pavir.3NG240900, Pavir.3NG241400, Pavir.3NG243400, Pavir.3NG249300, Pavir.3NG249400, Pavir.3NG260100, Pavir.3NG263100, Pavir.3NG263300, Pavir.3NG264800, Pavir.3NG271700,
Pavir.3NG280100, Pavir.3NG282000, Pavir.3NG282500, Pavir.3NG289000, Pavir.3NG289800, Pavir.3NG290100, Pavir.3NG290600, Pavir.3NG292100, Pavir.3NG294200, Pavir.3NG303300, Pavir.3NG305100, Pavir.3NG305200, Pavir.3NG306400, Pavir.3NG306600, Pavir.3NG307800, Pavir.3NG315800, Pavir.3NG319200, Pavir.3NG320900, Pavir.4KG001100, Pavir.4KG001200, Pavir.4KG001500, Pavir.4KG003800, Pavir.4KG012200, Pavir.4KG013000, Pavir.4KG017500,
Pavir.4KG019700, Pavir.4KG021100, Pavir.4KG028900, Pavir.4KG031900, Pavir.4KG032600, Pavir.4KG039500, Pavir.4KG041200, Pavir.4KG049000, Pavir.4KG053000, Pavir.4KG059000, Pavir.4KG064500, Pavir.4KG064600, Pavir.4KG066200, Pavir.4KG070900, Pavir.4KG080500, Pavir.4KG085600, Pavir.4KG093300, Pavir.4KG097400, Pavir.4KG099900, Pavir.4KG100600, Pavir.4KG107600, Pavir.4KG118600, Pavir.4KG119800, Pavir.4KG133400, Pavir.4KG134100,
Pavir.4KG134400, Pavir.4KG138500, Pavir.4KG143700, Pavir.4KG144500, Pavir.4KG149700, Pavir.4KG150300, Pavir.4KG158900, Pavir.4KG168300, Pavir.4KG169700, Pavir.4KG177000, Pavir.4KG184200, Pavir.4KG214400, Pavir.4KG218200, Pavir.4KG220100, Pavir.4KG222900, Pavir.4KG231800, Pavir.4KG236200, Pavir.4KG246000, Pavir.4KG247400, Pavir.4KG250500, Pavir.4KG256800, Pavir.4KG258200, Pavir.4KG264200, Pavir.4KG264500, Pavir.4KG279900,
Pavir.4KG280400, Pavir.4KG283100, Pavir.4KG289200, Pavir.4KG290100, Pavir.4KG290400, Pavir.4KG292400, Pavir.4KG297300, Pavir.4KG299400, Pavir.4KG305300, Pavir.4KG309600, Pavir.4KG309700, Pavir.4KG310600, Pavir.4KG315900, Pavir.4KG323600, Pavir.4KG323800, Pavir.4KG324000, Pavir.4KG324200, Pavir.4KG328400, Pavir.4KG330300, Pavir.4KG333500, Pavir.4KG346100, Pavir.4KG353800, Pavir.4KG370100, Pavir.4KG373700, Pavir.4KG380500,
Pavir.4KG403300, Pavir.4KG407800, Pavir.4NG025300, Pavir.4NG025400, Pavir.4NG027600, Pavir.4NG031700, Pavir.4NG033900, Pavir.4NG034200, Pavir.4NG036300, Pavir.4NG038100, Pavir.4NG046400, Pavir.4NG047700, Pavir.4NG056600, Pavir.4NG057400, Pavir.4NG069300, Pavir.4NG069500, Pavir.4NG077400, Pavir.4NG078800, Pavir.4NG078900, Pavir.4NG086800, Pavir.4NG087100, Pavir.4NG097100, Pavir.4NG097800, Pavir.4NG097900, Pavir.4NG101300,
Pavir.4NG106700, Pavir.4NG107000, Pavir.4NG117000, Pavir.4NG117100, Pavir.4NG121800, Pavir.4NG129700, Pavir.4NG137200, Pavir.4NG143500, Pavir.4NG146600, Pavir.4NG161900, Pavir.4NG185000, Pavir.4NG203600, Pavir.4NG214100, Pavir.4NG224300, Pavir.4NG233100, Pavir.4NG233200, Pavir.4NG237300, Pavir.4NG237400, Pavir.4NG243100, Pavir.4NG243600, Pavir.4NG254000, Pavir.4NG262900, Pavir.4NG264300, Pavir.4NG268000, Pavir.4NG268500,
Pavir.4NG273600, Pavir.4NG278600, Pavir.4NG295900, Pavir.4NG303100, Pavir.4NG303400, Pavir.4NG311100, Pavir.4NG312400, Pavir.4NG315000, Pavir.4NG319300, Pavir.4NG319800, Pavir.4NG320700, Pavir.4NG320800, Pavir.4NG321000, Pavir.4NG331900, Pavir.4NG334100, Pavir.4NG338800, Pavir.4NG340500, Pavir.4NG340600, Pavir.5KG004800, Pavir.5KG021600, Pavir.5KG027300, Pavir.5KG028100, Pavir.5KG030800, Pavir.5KG040400, Pavir.5KG046200,
Pavir.5KG046300, Pavir.5KG047100, Pavir.5KG047200, Pavir.5KG047400, Pavir.5KG050900, Pavir.5KG053300, Pavir.5KG055400, Pavir.5KG058300, Pavir.5KG058400, Pavir.5KG062600, Pavir.5KG062700, Pavir.5KG085600, Pavir.5KG087700, Pavir.5KG088500, Pavir.5KG089300, Pavir.5KG101000, Pavir.5KG114500, Pavir.5KG123300, Pavir.5KG125500, Pavir.5KG129500, Pavir.5KG131300, Pavir.5KG146500, Pavir.5KG158200, Pavir.5KG165800, Pavir.5KG166800,
Pavir.5KG171000, Pavir.5KG178900, Pavir.5KG187500, Pavir.5KG188100, Pavir.5KG191200, Pavir.5KG196500, Pavir.5KG211400, Pavir.5KG211700, Pavir.5KG211800, Pavir.5KG217600, Pavir.5KG218500, Pavir.5KG224800, Pavir.5KG227300, Pavir.5KG233900, Pavir.5KG240900, Pavir.5KG248100, Pavir.5KG254500, Pavir.5KG255300, Pavir.5KG259100, Pavir.5KG262800, Pavir.5KG263300, Pavir.5KG273300, Pavir.5KG285400, Pavir.5KG285600, Pavir.5KG286100,
Pavir.5KG286300, Pavir.5KG286500, Pavir.5KG290900, Pavir.5KG291300, Pavir.5KG295000, Pavir.5KG300200, Pavir.5KG300300, Pavir.5KG302000, Pavir.5KG307000, Pavir.5KG312700, Pavir.5KG314000, Pavir.5KG323000, Pavir.5KG343100, Pavir.5KG345100, Pavir.5KG348800, Pavir.5KG350500, Pavir.5KG354000, Pavir.5KG356800, Pavir.5KG382200, Pavir.5KG390500, Pavir.5KG403000, Pavir.5KG404400, Pavir.5KG407100, Pavir.5KG416300, Pavir.5KG424200,
Pavir.5KG433200, Pavir.5KG435200, Pavir.5KG443500, Pavir.5KG448300, Pavir.5KG455900, Pavir.5KG461600, Pavir.5KG465100, Pavir.5KG470000, Pavir.5KG473000, Pavir.5KG473800, Pavir.5KG474600, Pavir.5KG480200, Pavir.5KG482200, Pavir.5KG505700, Pavir.5KG508700, Pavir.5KG510500, Pavir.5KG524600, Pavir.5KG530800, Pavir.5KG537200, Pavir.5KG537300, Pavir.5KG538800, Pavir.5KG541500, Pavir.5KG541600, Pavir.5KG541800, Pavir.5KG543900,
Pavir.5KG566400, Pavir.5KG567900, Pavir.5KG569800, Pavir.5KG572400, Pavir.5KG576200, Pavir.5KG577400, Pavir.5KG579300, Pavir.5KG581700, Pavir.5KG592100, Pavir.5KG594900, Pavir.5KG598400, Pavir.5KG602500, Pavir.5KG603000, Pavir.5KG606000, Pavir.5KG606700, Pavir.5KG610600, Pavir.5KG616900, Pavir.5KG626300, Pavir.5KG634000, Pavir.5KG652700, Pavir.5KG652900, Pavir.5KG682100, Pavir.5KG684900, Pavir.5KG687300, Pavir.5KG693300,
Pavir.5KG698200, Pavir.5KG699000, Pavir.5KG705600, Pavir.5KG708400, Pavir.5KG719000, Pavir.5KG727700, Pavir.5KG730700, Pavir.5KG733900, Pavir.5KG736800, Pavir.5KG741200, Pavir.5KG743300, Pavir.5KG746900, Pavir.5KG748700, Pavir.5KG749300, Pavir.5KG749400, Pavir.5KG749800, Pavir.5KG754500, Pavir.5KG762800, Pavir.5KG765100, Pavir.5KG768900, Pavir.5NG003300, Pavir.5NG008600, Pavir.5NG024500, Pavir.5NG031000, Pavir.5NG038400,
Pavir.5NG044300, Pavir.5NG046300, Pavir.5NG046400, Pavir.5NG047100, Pavir.5NG047300, Pavir.5NG048700, Pavir.5NG049300, Pavir.5NG049900, Pavir.5NG050100, Pavir.5NG051800, Pavir.5NG055100, Pavir.5NG055200, Pavir.5NG062200, Pavir.5NG065500, Pavir.5NG065900, Pavir.5NG066000, Pavir.5NG069000, Pavir.5NG084700, Pavir.5NG086600, Pavir.5NG086700, Pavir.5NG087000, Pavir.5NG087100, Pavir.5NG089900, Pavir.5NG090700, Pavir.5NG090800,
Pavir.5NG091000, Pavir.5NG091200, Pavir.5NG099900, Pavir.5NG100000, Pavir.5NG105600, Pavir.5NG108400, Pavir.5NG123100, Pavir.5NG144000, Pavir.5NG147700, Pavir.5NG156300, Pavir.5NG171000, Pavir.5NG178000, Pavir.5NG178100, Pavir.5NG183400, Pavir.5NG185900, Pavir.5NG187600, Pavir.5NG189700, Pavir.5NG193400, Pavir.5NG194900, Pavir.5NG202000, Pavir.5NG207400, Pavir.5NG215000, Pavir.5NG215100, Pavir.5NG219000, Pavir.5NG235400
